L-isoleucine biosynthesis in Pterulicium gracile

Class: Amino-acid biosynthesis. Proteins placed by automatic annotation (unreviewed entries).

Sub-pathway: 2-oxobutanoate from L-threonine
Step 1 of 1: threonine ammonia-lyase (EC 4.3.1.19). Genes: BDV98DRAFT_50058 (A0A5C3QL72)
  L-threonine = 2-oxobutanoate + NH4(+) [RHEA:22108]

Sub-pathway: L-isoleucine from 2-oxobutanoate
Step 1 of 4: acetolactate synthase (EC 2.2.1.6). Genes: BDV98DRAFT_557487 (A0A5C3R7D3)
  2 pyruvate + H(+) = (2S)-2-acetolactate + CO2 [RHEA:25249]
Step 2 of 4: ketol-acid reductoisomerase (NADP(+)) (EC 1.1.1.86); ketol-acid reductoisomerase [NAD(P)(+)] (EC 1.1.1.383). Genes: BDV98DRAFT_651061 (A0A5C3Q9G1)
  (2R)-2,3-dihydroxy-3-methylbutanoate + NADP(+) = (2S)-2-acetolactate + NADPH + H(+) [RHEA:22068]
  (2R,3R)-2,3-dihydroxy-3-methylpentanoate + NADP(+) = (S)-2-ethyl-2-hydroxy-3-oxobutanoate + NADPH + H(+) [RHEA:13493]
Step 3 of 4: dihydroxy-acid dehydratase (EC 4.2.1.9). Genes: BDV98DRAFT_565700 (A0A5C3QKR3)
  (2R)-2,3-dihydroxy-3-methylbutanoate = 3-methyl-2-oxobutanoate + H2O [RHEA:24809]
  (2R,3R)-2,3-dihydroxy-3-methylpentanoate = (S)-3-methyl-2-oxopentanoate + H2O [RHEA:27694]
Step 3 of 4: dihydroxy-acid dehydratase (EC 4.2.1.9). Genes: BDV98DRAFT_530279 (A0A5C3QHA7)
  (2R,3R)-2,3-dihydroxy-3-methylpentanoate = (S)-3-methyl-2-oxopentanoate + H2O [RHEA:27694]
  (2R)-2,3-dihydroxy-3-methylbutanoate = 3-methyl-2-oxobutanoate + H2O [RHEA:24809]

Not placed at a step:
Other members. Genes: BDV98DRAFT_603119 (A0A5C3QTA0), BDV98DRAFT_525291 (A0A5C3QTV3)
